Glycerophospholipid metabolism in Salinicoccus cyprini

Class: Membrane lipid metabolism. Proteins placed by automatic annotation (unreviewed entries).

Member: glycerol-3-phosphate dehydrogenase [NAD(P)(+)] (EC 1.1.1.94); glycerol-3-phosphate dehydrogenase (NAD(+)) (EC 1.1.1.8). Genes: gpsA (FO441_04405, A0A558AZ59)
  sn-glycerol 3-phosphate + NAD(+) = dihydroxyacetone phosphate + NADH + H(+) [RHEA:11092]
  sn-glycerol 3-phosphate + NADP(+) = dihydroxyacetone phosphate + NADPH + H(+) [RHEA:11096]
